Cytoskeleton organisation > microfilament network > actin polymerisation > formin actin filament elongation factor activities
Digitaria exilis, MapMan bin assignment (PLAZA 5.0)

Identifier: 20.2.2.6
Parent bin: Cytoskeleton organisation > microfilament network > actin polymerisation
Child terms with annotated genes: Cytoskeleton organisation > microfilament network > actin polymerisation > formin actin filament elongation factor activities > group-I formin (24); Cytoskeleton organisation > microfilament network > actin polymerisation > formin actin filament elongation factor activities > group-II formin (11)

Cytoskeleton organisation > microfilament network > actin polymerisation > formin actin filament elongation factor activities > group-I formin (24):
Dexi1A01G0004890 Dexi1A01G0026890 Dexi1B01G0004760 Dexi1B01G0025740 Dexi2A01G0023280 Dexi2A01G0029280 Dexi2A01G0031790 Dexi2B01G0021970 Dexi2B01G0028150 Dexi2B01G0030650 Dexi3A01G0007860 Dexi3B01G0007830 Dexi5A01G0035420 Dexi5B01G0035420 Dexi6A01G0014200 Dexi6B01G0012500 Dexi7A01G0008920 Dexi7B01G0000190 Dexi7B01G0009840 Dexi9A01G0025320 Dexi9A01G0043790 Dexi9B01G0024740 Dexi9B01G0043000 DexiUA01G0006580

Cytoskeleton organisation > microfilament network > actin polymerisation > formin actin filament elongation factor activities > group-II formin (11):
Dexi1A01G0030050 Dexi1B01G0028900 Dexi2A01G0032060 Dexi2A01G0032100 Dexi2B01G0030920 Dexi2B01G0030950 Dexi3A01G0033550 Dexi5A01G0009230 Dexi5B01G0009670 Dexi6A01G0009950 Dexi6B01G0008860
